Siroheme biosynthesis in Palleronia aestuarii

Class: Porphyrin-containing compound metabolism. Proteins placed by automatic annotation (unreviewed entries).

Sub-pathway: sirohydrochlorin from precorrin-2
Step 1 of 1: precorrin-2 dehydrogenase (EC 1.3.1.76). Genes: LX81_02207 (A0A2W7N799), LX81_00973 (A0A2W7NFR8)
  precorrin-2 + NAD(+) = sirohydrochlorin + NADH + 2 H(+) [RHEA:15613]

Not placed at a step:
Other members. Genes: LX81_01269 (A0A2W7NLJ5)
